IMP biosynthesis via de novo pathway in Glaciihabitans arcticus

Class: Purine metabolism. Proteins placed by automatic annotation (unreviewed entries).

Sub-pathway: IMP from 5-formamido-1-(5-phospho-D-ribosyl)imidazole-4-carboxamide
Step 1 of 1: IMP cyclohydrolase (EC 3.5.4.10); phosphoribosylaminoimidazolecarboxamide formyltransferase (EC 2.1.2.3). Genes: purH (EYE40_10340, A0A4Q9GY96)
  IMP + H2O = 5-formamido-1-(5-phospho-D-ribosyl)imidazole-4-carboxamide [RHEA:18445]
  (6R)-10-formyltetrahydrofolate + 5-amino-1-(5-phospho-beta-D-ribosyl)imidazole-4-carboxamide = 5-formamido-1-(5-phospho-D-ribosyl)imidazole-4-carboxamide + (6S)-5,6,7,8-tetrahydrofolate [RHEA:22192]

Sub-pathway: N(1)-(5-phospho-D-ribosyl)glycinamide from 5-phospho-alpha-D-ribose 1-diphosphate
Step 1 of 2: amidophosphoribosyltransferase (EC 2.4.2.14). Genes: purF (EYE40_11825, A0A4Q9GUY2)
  5-phospho-beta-D-ribosylamine + L-glutamate + diphosphate = 5-phospho-alpha-D-ribose 1-diphosphate + L-glutamine + H2O [RHEA:14905]
Step 2 of 2: phosphoribosylamine--glycine ligase (EC 6.3.4.13). Genes: purD (EYE40_11855, A0A4Q9H029)
  5-phospho-beta-D-ribosylamine + glycine + ATP = N(1)-(5-phospho-beta-D-ribosyl)glycinamide + ADP + phosphate + H(+) [RHEA:17453]

Sub-pathway: N(2)-formyl-N(1)-(5-phospho-D-ribosyl)glycinamide from N(1)-(5-phospho-D-ribosyl)glycinamide (10-formyl THF route)
Step 1 of 1: phosphoribosylglycinamide formyltransferase 1 (EC 2.1.2.2). Genes: purN (EYE40_10345, A0A4Q9GU77)
  N(1)-(5-phospho-beta-D-ribosyl)glycinamide + (6R)-10-formyltetrahydrofolate = N(2)-formyl-N(1)-(5-phospho-beta-D-ribosyl)glycinamide + (6S)-5,6,7,8-tetrahydrofolate + H(+) [RHEA:15053]

Sub-pathway: 5-amino-1-(5-phospho-D-ribosyl)imidazole from N(2)-formyl-N(1)-(5-phospho-D-ribosyl)glycinamide
Step 1 of 2: phosphoribosylformylglycinamidine synthase (EC 6.3.5.3). Genes: purL (EYE40_11970, A0A4Q9GTK2)
  N(2)-formyl-N(1)-(5-phospho-beta-D-ribosyl)glycinamide + L-glutamine + ATP + H2O = 2-formamido-N(1)-(5-O-phospho-beta-D-ribosyl)acetamidine + L-glutamate + ADP + phosphate + H(+) [RHEA:17129]
Step 1 of 2: phosphoribosylformylglycinamidine synthase (EC 6.3.5.3); glutaminase (EC 3.5.1.2). Genes: purQ (EYE40_11935, A0A4Q9GTN1)
  N(2)-formyl-N(1)-(5-phospho-beta-D-ribosyl)glycinamide + L-glutamine + ATP + H2O = 2-formamido-N(1)-(5-O-phospho-beta-D-ribosyl)acetamidine + L-glutamate + ADP + phosphate + H(+) [RHEA:17129]
  L-glutamine + H2O = L-glutamate + NH4(+) [RHEA:15889]
Step 2 of 2: phosphoribosylformylglycinamidine cyclo-ligase (EC 6.3.3.1). Genes: purM (EYE40_11820, A0A4Q9GYY2)
  2-formamido-N(1)-(5-O-phospho-beta-D-ribosyl)acetamidine + ATP = 5-amino-1-(5-phospho-beta-D-ribosyl)imidazole + ADP + phosphate + H(+) [RHEA:23032]

Sub-pathway: 5-amino-1-(5-phospho-D-ribosyl)imidazole-4-carboxylate from 5-amino-1-(5-phospho-D-ribosyl)imidazole (N5-CAIR route)
Step 1 of 2: 5-(carboxyamino)imidazole ribonucleotide synthase (EC 6.3.4.18). Genes: purK (EYE40_00160, A0A4Q9GPS7)
  5-amino-1-(5-phospho-beta-D-ribosyl)imidazole + hydrogencarbonate + ATP = 5-carboxyamino-1-(5-phospho-D-ribosyl)imidazole + ADP + phosphate + 2 H(+) [RHEA:19317]
Step 2 of 2: 5-(carboxyamino)imidazole ribonucleotide mutase (EC 5.4.99.18). Genes: purE (EYE40_00165, A0A4Q9GMS5)
  5-carboxyamino-1-(5-phospho-D-ribosyl)imidazole + H(+) = 5-amino-1-(5-phospho-D-ribosyl)imidazole-4-carboxylate [RHEA:13193]

Sub-pathway: 5-amino-1-(5-phospho-D-ribosyl)imidazole-4-carboxamide from 5-amino-1-(5-phospho-D-ribosyl)imidazole-4-carboxylate
Step 1 of 2: phosphoribosylaminoimidazolesuccinocarboxamide synthase (EC 6.3.2.6). Genes: purC (EYE40_11860, A0A4Q9GTI2)
  5-amino-1-(5-phospho-D-ribosyl)imidazole-4-carboxylate + L-aspartate + ATP = (2S)-2-[5-amino-1-(5-phospho-beta-D-ribosyl)imidazole-4-carboxamido]succinate + ADP + phosphate + 2 H(+) [RHEA:22628]

Sub-pathway: formate from 10-formyl-5,6,7,8-tetrahydrofolate
Step 1 of 1: formyltetrahydrofolate deformylase (EC 3.5.1.10). Genes: purU (EYE40_10200, A0A4Q9GVV1)
  (6R)-10-formyltetrahydrofolate + H2O = (6S)-5,6,7,8-tetrahydrofolate + formate + H(+) [RHEA:19833]
